Pathway: Pinene, camphor and geraniol degradation - Pseudomonas syringae pv. tomato DC3000
KEGG pathway pst00907
Organism: Pseudomonas syringae pv. tomato DC3000 (Prokaryotes > Bacteria > other Gammaproteobacteria > Pseudomonas)
The steps and any description are KEGG's general ones. This genome's genes are matched to them by orthology.
Class: Metabolism > Metabolism of terpenoids and polyketides

## Reactions
  3-Hydroxy-3-(4-methylpent-3-en-1-yl)glutaryl-CoA => 7-Methyl-3-oxo-6-octenoyl-CoA. 3-Hydroxy-3-(4-methylpent-3-en-1-yl)glutaryl-CoA <=> 7-Methyl-3-oxo-6-octenoyl-CoA + Acetate (R08090, EC 4.1.3.4). Catalysed by hydroxymethylglutaryl-CoA lyase: mvaB (PSPTO_2742).
  7-Methyl-3-oxo-6-octenoyl-CoA => 5-Methylhex-4-enoyl-CoA. 7-Methyl-3-oxo-6-octenoyl-CoA + CoA <=> 5-Methylhex-4-enoyl-CoA + Acetyl-CoA (R08091, EC 2.3.1.16). Catalysed by acetyl-CoA acyltransferase: fadA (PSPTO_3516).
  (2E)-5-Methylhexa-2,4-dienoyl-CoA => 3-Hydroxy-5-methylhex-4-enoyl-CoA. (2E)-5-Methylhexa-2,4-dienoyl-CoA + H2O <=> 3-Hydroxy-5-methylhex-4-enoyl-CoA (R08093, EC 4.2.1.17). Catalysed by enoyl-CoA hydratase: PSPTO_3163; 3-hydroxyacyl-CoA dehydrogenase / enoyl-CoA hydratase / 3-hydroxybutyryl-CoA epimerase / enoyl-CoA isomerase: fadB (PSPTO_3517).
  3-Hydroxy-5-methylhex-4-enoyl-CoA => 5-Methyl-3-oxo-4-hexenoyl-CoA. 3-Hydroxy-5-methylhex-4-enoyl-CoA + NAD+ <=> 5-Methyl-3-oxo-4-hexenoyl-CoA + NADH + H+ (R08094, EC 1.1.1.35). Catalysed by 3-hydroxyacyl-CoA dehydrogenase / enoyl-CoA hydratase / 3-hydroxybutyryl-CoA epimerase / enoyl-CoA isomerase: fadB.
  5-Methyl-3-oxo-4-hexenoyl-CoA => 3-Methylcrotonyl-CoA. 5-Methyl-3-oxo-4-hexenoyl-CoA + CoA <=> 3-Methylcrotonyl-CoA + Acetyl-CoA (R08095, EC 2.3.1.16). Catalysed by acetyl-CoA acyltransferase: fadA.
  cis-2-Methyl-5-isopropylhexa-2,5-dienoyl-CoA => 3-Hydroxy-2,6-dimethyl-5-methylene-heptanoyl-CoA. cis-2-Methyl-5-isopropylhexa-2,5-dienoyl-CoA + H2O <=> 3-Hydroxy-2,6-dimethyl-5-methylene-heptanoyl-CoA (R06411, EC 4.2.1.17). Catalysed by enoyl-CoA hydratase: PSPTO_3163; 3-hydroxyacyl-CoA dehydrogenase / enoyl-CoA hydratase / 3-hydroxybutyryl-CoA epimerase / enoyl-CoA isomerase: fadB.
  trans-2-Methyl-5-isopropylhexa-2,5-dienoyl-CoA => 3-Hydroxy-2,6-dimethyl-5-methylene-heptanoyl-CoA. trans-2-Methyl-5-isopropylhexa-2,5-dienoyl-CoA + H2O <=> 3-Hydroxy-2,6-dimethyl-5-methylene-heptanoyl-CoA (R06412, EC 4.2.1.17). Catalysed by enoyl-CoA hydratase: PSPTO_3163; 3-hydroxyacyl-CoA dehydrogenase / enoyl-CoA hydratase / 3-hydroxybutyryl-CoA epimerase / enoyl-CoA isomerase: fadB.
